Pathway: Inositol phosphate metabolism - Wohlfahrtiimonas chitiniclastica
KEGG pathway wcn00562
Organism: Wohlfahrtiimonas chitiniclastica (Prokaryotes > Bacteria > other Gammaproteobacteria > Wohlfahrtiimonas)
Projected from a reference pathway through KEGG orthologs, so not all of it need apply to this organism.
Class: Metabolism > Carbohydrate metabolism

## Reactions
- 1D-myo-Inositol 3-phosphate => myo-Inositol. 1D-myo-Inositol 3-phosphate + H2O <=> myo-Inositol + Orthophosphate (R01187, EC 3.1.3.25). Catalysed by myo-inositol-1(or 4)-monophosphatase: PE074_07450.
- Inositol 1-phosphate => myo-Inositol. Inositol 1-phosphate + H2O <=> myo-Inositol + Orthophosphate (R01185, EC 3.1.3.25). Catalysed by myo-inositol-1(or 4)-monophosphatase: PE074_07450.
- Glycerone phosphate => D-Glyceraldehyde 3-phosphate. D-Glyceraldehyde 3-phosphate <=> Glycerone phosphate (R01015, EC 5.3.1.1). Catalysed by triosephosphate isomerase (TIM): tpiA (PE074_00600).
- myo-Inositol 4-phosphate => myo-Inositol. myo-Inositol 4-phosphate + H2O <=> myo-Inositol + Orthophosphate (R01186, EC 3.1.3.25). Catalysed by myo-inositol-1(or 4)-monophosphatase: PE074_07450.
